Organism: Simiduia agarivorans SA1 = DSM 21679. Proteins placed by automatic annotation (unreviewed entries).

Sub-pathway: glycine from L-threonine
Step 1 of 2: L-threonine 3-dehydrogenase (EC 1.1.1.103). Genes: tdh (M5M_06575, K4KJV3)
  L-threonine + NAD(+) = (2S)-2-amino-3-oxobutanoate + NADH + H(+) [RHEA:13161]
Step 2 of 2: glycine C-acetyltransferase (EC 2.3.1.29). Genes: kbl (M5M_06570, K4KHC4)
  glycine + acetyl-CoA = (2S)-2-amino-3-oxobutanoate + CoA [RHEA:20736]

Pathway: L-threonine degradation via oxydo-reductase pathway (amino-acid degradation) in Simiduia agarivorans SA1 = DSM 21679.
